UMP biosynthesis via de novo pathway in Shimia marina

Class: Pyrimidine metabolism. Proteins placed by automatic annotation (unreviewed entries).

Sub-pathway: (S)-dihydroorotate from bicarbonate
Step 1 of 3: carbamoyl-phosphate synthase (glutamine-hydrolyzing) (EC 6.3.5.5); glutaminase (EC 3.5.1.2). Genes: carA (SHM7688_02007, A0A0P1EQ51)
  hydrogencarbonate + L-glutamine + 2 ATP + H2O = carbamoyl phosphate + L-glutamate + 2 ADP + phosphate + 2 H(+) [RHEA:18633]
  L-glutamine + H2O = L-glutamate + NH4(+) [RHEA:15889]
Step 1 of 3: carbamoyl-phosphate synthase (glutamine-hydrolyzing) (EC 6.3.5.5); carbamoyl-phosphate synthase (ammonia) (EC 6.3.4.16). Genes: carB (SHM7688_02588, A0A0P1FAK2)
  hydrogencarbonate + L-glutamine + 2 ATP + H2O = carbamoyl phosphate + L-glutamate + 2 ADP + phosphate + 2 H(+) [RHEA:18633]
  hydrogencarbonate + NH4(+) + 2 ATP = carbamoyl phosphate + 2 ADP + phosphate + 2 H(+) [RHEA:18029]
Step 2 of 3: aspartate carbamoyltransferase (EC 2.1.3.2). Genes: pyrB (SHM7688_03701, A0A0P1EVN8)
  carbamoyl phosphate + L-aspartate = N-carbamoyl-L-aspartate + phosphate + H(+) [RHEA:20013]
Step 3 of 3: dihydroorotase (EC 3.5.2.3). Genes: pyrC_1 (SHM7688_00030, A0A0P1F6H1)
  (S)-dihydroorotate + H2O = N-carbamoyl-L-aspartate + H(+) [RHEA:24296]

Sub-pathway: orotate from (S)-dihydroorotate (quinone route)
Step 1 of 1: dihydroorotate dehydrogenase (quinone) (EC 1.3.5.2). Genes: pyrD (SHM7688_02226, A0A0P1ERT3)
  (S)-dihydroorotate + a quinone = orotate + a quinol [RHEA:30187]

Sub-pathway: UMP from orotate
Step 1 of 2: orotate phosphoribosyltransferase (EC 2.4.2.10). Genes: pyrE (SHM7688_00031, A0A0N7LRE6)
  orotidine 5'-phosphate + diphosphate = orotate + 5-phospho-alpha-D-ribose 1-diphosphate [RHEA:10380]
Step 2 of 2: orotidine-5'-phosphate decarboxylase (EC 4.1.1.23). Genes: pyrF (SHM7688_02105, A0A0P1FCF9)
  orotidine 5'-phosphate + H(+) = UMP + CO2 [RHEA:11596]
